Urea cycle in Maritalea mobilis

Class: Nitrogen metabolism. Proteins placed by automatic annotation (unreviewed entries).

Sub-pathway: L-ornithine and urea from L-arginine
Step 1 of 1: arginase (EC 3.5.3.1). Genes: ATL17_2871 (A0A4R6VJD1)
  L-arginine + H2O = urea + L-ornithine [RHEA:20569]
